(R)-pantothenate biosynthesis in Pandoraea anhela

Class: Cofactor biosynthesis. Proteins placed by automatic annotation (unreviewed entries).

Sub-pathway: (R)-pantoate from 3-methyl-2-oxobutanoate
Step 1 of 2: 3-methyl-2-oxobutanoate hydroxymethyltransferase (EC 2.1.2.11). Genes: panB (PAN31108_01865, A0A5E4U712)
  (6R)-5,10-methylene-5,6,7,8-tetrahydrofolate + 3-methyl-2-oxobutanoate + H2O = 2-dehydropantoate + (6S)-5,6,7,8-tetrahydrofolate [RHEA:11824]
Step 2 of 2: 2-dehydropantoate 2-reductase (EC 1.1.1.169). Genes: PAN31108_03839 (A0A5E4XG09), PAN31108_04621 (A0A5E4YLL4), PAN31108_04802 (A0A5E4YUL4)
  (R)-pantoate + NADP(+) = 2-dehydropantoate + NADPH + H(+) [RHEA:16233]

Sub-pathway: beta-alanine from L-aspartate
Step 1 of 1: aspartate 1-decarboxylase (EC 4.1.1.11). Genes: panD (PAN31108_04535, A0A5E4YI39)
  L-aspartate + H(+) = beta-alanine + CO2 [RHEA:19497]

Sub-pathway: (R)-pantothenate from (R)-pantoate and beta-alanine
Step 1 of 1: pantoate--beta-alanine ligase (AMP-forming) (EC 6.3.2.1). Genes: panC (PAN31108_04534, A0A5E4YHG7)
  (R)-pantoate + beta-alanine + ATP = (R)-pantothenate + AMP + diphosphate + H(+) [RHEA:10912]
